Pathway: Lipoic acid metabolism - Luteibacter flocculans
KEGG pathway lfl00785
Organism: Luteibacter flocculans (Prokaryotes > Bacteria > other Gammaproteobacteria > Luteibacter)
Derived from the reference map by orthology, which does not show that the pathway is active here.
Class: Metabolism > Metabolism of cofactors and vitamins

Pyruvate oxidation, pyruvate => acetyl-CoA (module M00307, complete in this genome):
(1) Pyruvate + Thiamin diphosphate => 2-(alpha-Hydroxyethyl)thiamine diphosphate. Pyruvate + Thiamin diphosphate <=> 2-(alpha-Hydroxyethyl)thiamine diphosphate + CO2 (R00014, EC 1.2.4.1). Catalysed by pyruvate dehydrogenase E1 component: aceE (IM816_16695).
(2) 2-(alpha-Hydroxyethyl)thiamine diphosphate + Enzyme N6-(lipoyl)lysine <=> [Dihydrolipoyllysine-residue acetyltransferase] S-acetyldihydrolipoyllysine + Thiamin diphosphate (R03270, EC 1.2.4.1). Catalysed by pyruvate dehydrogenase E1 component: aceE.
(3) [Dihydrolipoyllysine-residue acetyltransferase] S-acetyldihydrolipoyllysine => Acetyl-CoA + Enzyme N6-(dihydrolipoyl)lysine. Acetyl-CoA + Enzyme N6-(dihydrolipoyl)lysine <=> CoA + [Dihydrolipoyllysine-residue acetyltransferase] S-acetyldihydrolipoyllysine (R02569, EC 2.3.1.12). Catalysed by pyruvate dehydrogenase E2 component (dihydrolipoyllysine-residue acetyltransferase): aceF (IM816_02360).
- Alternative to steps 1-3: Pyruvate => Acetyl-CoA. Pyruvate + CoA + NAD+ <=> Acetyl-CoA + CO2 + NADH + H+ (R00209, EC 1.2.1.104). Catalysed by pyruvate dehydrogenase E1 component: aceE; dihydrolipoyl dehydrogenase: lpdA (IM816_02365), lpdA (IM816_10800); pyruvate dehydrogenase E2 component (dihydrolipoyllysine-residue acetyltransferase): aceF.
(4) Enzyme N6-(dihydrolipoyl)lysine <=> Enzyme N6-(lipoyl)lysine. Enzyme N6-(dihydrolipoyl)lysine + NAD+ <=> Enzyme N6-(lipoyl)lysine + NADH + H+ (R07618, EC 1.8.1.4). Catalysed by dihydrolipoyl dehydrogenase: lpdA.

Lipoic acid biosynthesis, plants and bacteria, octanoyl-ACP => dihydrolipoyl-E2/H (module M00881, complete in this genome):
(1) Octanoyl-[acp] => [Lipoyl-carrier protein E2]-N6-octanoyl-L-lysine. Octanoyl-[acp] + Lipoyl-carrier protein E2 <=> [Lipoyl-carrier protein E2]-N6-octanoyl-L-lysine + Acyl-carrier protein (R12427, EC 2.3.1.181). Catalysed by lipoyl(octanoyl) transferase: lipB (IM816_02340).
(2) [Lipoyl-carrier protein E2]-N6-octanoyl-L-lysine => Enzyme N6-(dihydrolipoyl)lysine. [Lipoyl-carrier protein E2]-N6-octanoyl-L-lysine + [Fe-S] cluster scaffold protein carrying a [4Fe-4S]2+ cluster + 2 S-Adenosyl-L-methionine + 2 Reduced [2Fe-2S] ferredoxin + 8 H+ <=> Enzyme N6-(dihydrolipoyl)lysine + [Fe-S] cluster scaffold protein + 2 Hydrogen sulfide + 4 Fe2+ + 2 L-Methionine + 2 5'-Deoxyadenosine + 2 Oxidized [2Fe-2S] ferredoxin (R12423, EC 2.8.1.8). Catalysed by lipoyl synthase: lipA (IM816_02345).
(3) From the substrate of step 1: Octanoyl-[acp] => [Glycine cleavage system H]-N6-octanoyl-L-lysine. Octanoyl-[acp] + Glycine cleavage system H <=> [Glycine cleavage system H]-N6-octanoyl-L-lysine + Acyl-carrier protein (R12428, EC 2.3.1.181). Catalysed by lipoyl(octanoyl) transferase: lipB.
(4) [Glycine cleavage system H]-N6-octanoyl-L-lysine => Dihydrolipoylprotein. [Glycine cleavage system H]-N6-octanoyl-L-lysine + [Fe-S] cluster scaffold protein carrying a [4Fe-4S]2+ cluster + 2 S-Adenosyl-L-methionine + 2 Reduced [2Fe-2S] ferredoxin + 8 H+ <=> Dihydrolipoylprotein + [Fe-S] cluster scaffold protein + 2 Hydrogen sulfide + 4 Fe2+ + 2 L-Methionine + 2 5'-Deoxyadenosine + 2 Oxidized [2Fe-2S] ferredoxin (R12424, EC 2.8.1.8). Catalysed by lipoyl synthase: lipA.

Glycine cleavage system (module M00621, complete in this genome):
(1) Glycine + Lipoylprotein <=> [Protein]-S8-aminomethyldihydrolipoyllysine + CO2 (R03425, EC 1.4.4.2). Catalysed by glycine cleavage system P protein (glycine dehydrogenase): gcvP (IM816_06450).
(2) [Protein]-S8-aminomethyldihydrolipoyllysine + Tetrahydrofolate <=> Dihydrolipoylprotein + 5,10-Methylenetetrahydrofolate + Ammonia (R04125, EC 2.1.2.10). Catalysed by glycine cleavage system T protein (aminomethyltransferase): gcvT (IM816_14375).
(3) Dihydrolipoylprotein <=> Lipoylprotein. Dihydrolipoylprotein + NAD+ <=> Lipoylprotein + NADH + H+ (R03815, EC 1.8.1.4). Catalysed by dihydrolipoyl dehydrogenase: lpdA.
(4) From the substrate of step 2: Glycine + Tetrahydrofolate => Ammonia + 5,10-Methylenetetrahydrofolate. Glycine + Tetrahydrofolate + NAD+ <=> 5,10-Methylenetetrahydrofolate + Ammonia + CO2 + NADH + H+ (R01221, EC 1.4.1.27). Catalysed by glycine cleavage system P protein (glycine dehydrogenase): gcvP; dihydrolipoyl dehydrogenase: lpdA; glycine cleavage system T protein (aminomethyltransferase): gcvT; glycine cleavage system H protein: gcvH (IM816_14365).

Further reactions:
- Links Enzyme N6-(dihydrolipoyl)lysine + 2-Methylpropanoyl-CoA and [Dihydrolipoyllysine-residue (2-methylpropanoyl)transferase] S-(2-methylpropanoyl)dihydrolipoyllysine. 2-Methylpropanoyl-CoA + Enzyme N6-(dihydrolipoyl)lysine <=> CoA + [Dihydrolipoyllysine-residue (2-methylpropanoyl)transferase] S-(2-methylpropanoyl)dihydrolipoyllysine (R02662, EC 2.3.1.168). Catalysed by 2-oxoisovalerate dehydrogenase E2 component (dihydrolipoyl transacylase): IM816_14695.
- Links Enzyme N6-(dihydrolipoyl)lysine + (S)-2-Methylbutanoyl-CoA and [Dihydrolipoyllysine-residue (2-methylpropanoyl)transferase] S-(2-methylbutanoyl)dihydrolipoyllysine. (S)-2-Methylbutanoyl-CoA + Enzyme N6-(dihydrolipoyl)lysine <=> CoA + [Dihydrolipoyllysine-residue (2-methylpropanoyl)transferase] S-(2-methylbutanoyl)dihydrolipoyllysine (R03174, EC 2.3.1.168). Catalysed by 2-oxoisovalerate dehydrogenase E2 component (dihydrolipoyl transacylase): IM816_14695.
- Links Enzyme N6-(dihydrolipoyl)lysine + 3-Methylbutanoyl-CoA and [Dihydrolipoyllysine-residue (2-methylpropanoyl)transferase] S-(3-methylbutanoyl)dihydrolipoyllysine. 3-Methylbutanoyl-CoA + Enzyme N6-(dihydrolipoyl)lysine <=> CoA + [Dihydrolipoyllysine-residue (2-methylpropanoyl)transferase] S-(3-methylbutanoyl)dihydrolipoyllysine (R04097, EC 2.3.1.168). Catalysed by 2-oxoisovalerate dehydrogenase E2 component (dihydrolipoyl transacylase): IM816_14695.
- 2-Oxoglutarate + Thiamin diphosphate => 3-Carboxy-1-hydroxypropyl-ThPP. 2-Oxoglutarate + Thiamin diphosphate <=> 3-Carboxy-1-hydroxypropyl-ThPP + CO2 (R00621, EC 1.2.4.2). Catalysed by 2-oxoglutarate dehydrogenase E1 component: IM816_10790.
- 3-Carboxy-1-hydroxypropyl-ThPP + Enzyme N6-(lipoyl)lysine <=> [Dihydrolipoyllysine-residue succinyltransferase] S-succinyldihydrolipoyllysine + Thiamin diphosphate (R03316, EC 1.2.4.2). Catalysed by 2-oxoglutarate dehydrogenase E1 component: IM816_10790.
- Links Thiamin diphosphate + 3-Methyl-2-oxobutanoic acid and 2-Methyl-1-hydroxypropyl-ThPP. 3-Methyl-2-oxobutanoic acid + Thiamin diphosphate <=> 2-Methyl-1-hydroxypropyl-ThPP + CO2 (R07599, EC 1.2.4.4). Catalysed by 2-oxoisovalerate dehydrogenase E1 component subunit alpha: pdhA (IM816_14685); 2-oxoisovalerate dehydrogenase E1 component subunit beta: IM816_14690; 2-oxoisovalerate dehydrogenase E1 component: IM816_12570.
- Links 2-Methyl-1-hydroxypropyl-ThPP + Enzyme N6-(lipoyl)lysine and Thiamin diphosphate + [Dihydrolipoyllysine-residue (2-methylpropanoyl)transferase] S-(2-methylpropanoyl)dihydrolipoyllysine. 2-Methyl-1-hydroxypropyl-ThPP + Enzyme N6-(lipoyl)lysine <=> [Dihydrolipoyllysine-residue (2-methylpropanoyl)transferase] S-(2-methylpropanoyl)dihydrolipoyllysine + Thiamin diphosphate (R07600, EC 1.2.4.4). Catalysed by 2-oxoisovalerate dehydrogenase E1 component subunit alpha: pdhA; 2-oxoisovalerate dehydrogenase E1 component subunit beta: IM816_14690; 2-oxoisovalerate dehydrogenase E1 component: IM816_12570.
- Links Thiamin diphosphate + 4-Methyl-2-oxopentanoate and 3-Methyl-1-hydroxybutyl-ThPP. 4-Methyl-2-oxopentanoate + Thiamin diphosphate <=> 3-Methyl-1-hydroxybutyl-ThPP + CO2 (R07601, EC 1.2.4.4). Catalysed by 2-oxoisovalerate dehydrogenase E1 component subunit alpha: pdhA; 2-oxoisovalerate dehydrogenase E1 component subunit beta: IM816_14690; 2-oxoisovalerate dehydrogenase E1 component: IM816_12570.
- Links 3-Methyl-1-hydroxybutyl-ThPP + Enzyme N6-(lipoyl)lysine and Thiamin diphosphate + [Dihydrolipoyllysine-residue (2-methylpropanoyl)transferase] S-(3-methylbutanoyl)dihydrolipoyllysine. 3-Methyl-1-hydroxybutyl-ThPP + Enzyme N6-(lipoyl)lysine <=> [Dihydrolipoyllysine-residue (2-methylpropanoyl)transferase] S-(3-methylbutanoyl)dihydrolipoyllysine + Thiamin diphosphate (R07602, EC 1.2.4.4). Catalysed by 2-oxoisovalerate dehydrogenase E1 component subunit alpha: pdhA; 2-oxoisovalerate dehydrogenase E1 component subunit beta: IM816_14690; 2-oxoisovalerate dehydrogenase E1 component: IM816_12570.
- Links Thiamin diphosphate + (S)-3-Methyl-2-oxopentanoic acid and 2-Methyl-1-hydroxybutyl-ThPP. (S)-3-Methyl-2-oxopentanoic acid + Thiamin diphosphate <=> 2-Methyl-1-hydroxybutyl-ThPP + CO2 (R07603, EC 1.2.4.4). Catalysed by 2-oxoisovalerate dehydrogenase E1 component subunit alpha: pdhA; 2-oxoisovalerate dehydrogenase E1 component subunit beta: IM816_14690; 2-oxoisovalerate dehydrogenase E1 component: IM816_12570.
- Links 2-Methyl-1-hydroxybutyl-ThPP + Enzyme N6-(lipoyl)lysine and Thiamin diphosphate + [Dihydrolipoyllysine-residue (2-methylpropanoyl)transferase] S-(2-methylbutanoyl)dihydrolipoyllysine. 2-Methyl-1-hydroxybutyl-ThPP + Enzyme N6-(lipoyl)lysine <=> [Dihydrolipoyllysine-residue (2-methylpropanoyl)transferase] S-(2-methylbutanoyl)dihydrolipoyllysine + Thiamin diphosphate (R07604, EC 1.2.4.4). Catalysed by 2-oxoisovalerate dehydrogenase E1 component subunit alpha: pdhA; 2-oxoisovalerate dehydrogenase E1 component subunit beta: IM816_14690; 2-oxoisovalerate dehydrogenase E1 component: IM816_12570.
- [Dihydrolipoyllysine-residue succinyltransferase] S-glutaryldihydrolipoyllysine => Enzyme N6-(dihydrolipoyl)lysine + Glutaryl-CoA. Glutaryl-CoA + Enzyme N6-(dihydrolipoyl)lysine <=> CoA + [Dihydrolipoyllysine-residue succinyltransferase] S-glutaryldihydrolipoyllysine (R02571, EC 2.3.1.61). Catalysed by 2-oxoglutarate dehydrogenase E2 component (dihydrolipoamide succinyltransferase): odhB (IM816_10795).
- [Dihydrolipoyllysine-residue succinyltransferase] S-succinyldihydrolipoyllysine => Succinyl-CoA + Enzyme N6-(dihydrolipoyl)lysine. Succinyl-CoA + Enzyme N6-(dihydrolipoyl)lysine <=> CoA + [Dihydrolipoyllysine-residue succinyltransferase] S-succinyldihydrolipoyllysine (R02570, EC 2.3.1.61). Catalysed by 2-oxoglutarate dehydrogenase E2 component (dihydrolipoamide succinyltransferase): odhB.

Modules complete in this genome:
- Glycine cleavage system (M00621)
- Pyruvate oxidation, pyruvate => acetyl-CoA (M00307)
- Lipoic acid biosynthesis, plants and bacteria, octanoyl-ACP => dihydrolipoyl-E2/H (M00881)
